Citric acid cycle in Dialister pneumosintes F0677
Subsystem of AGORA2 Dialister pneumosintes F0677, a genome-scale metabolic model of Dialister pneumosintes F0677, version 2.01. It holds 4 reactions and 1 gene.

1. fumarate reductase (FRD3), EC 1.3.99.1
   2-Demethylmenaquinol 8 + Fumarate → 2-Demethylmenaquinone 8 + Succinate  (cytosol)
   MetaNetX MNXR69006

2. succinyl-CoA synthetase (ADP-forming) (SUCOAS), EC 6.2.1.5
   ATP + Coenzyme A + Succinate ⇌ ADP + hydrogenphosphate + Succinyl-CoA  (cytosol)
   MetaNetX MNXR4958

3. fumarate reductase (FRD7), EC 1.3.99.1
   Fumarate + Ubiquinol-8 → Ubiquinone-8 + Succinate  (cytosol)

4. Fumarase (FUM), EC 4.2.1.2
   Fumarate + Water ⇌ L-malate  (cytosol)
   Genes: BCB69_RS04195
   Rhea 12463; KEGG R01082; MetaNetX MNXR99705